Pathway: Nucleotide excision repair - Monomorium pharaonis (pharaoh ant)
KEGG pathway mpha03420
Organism: Monomorium pharaonis (pharaoh ant) (Eukaryotes > Animals > Insects > Hymenoptera)
Projected from a reference pathway through KEGG orthologs, so not all of it need apply to this organism.
Class: Genetic Information Processing > Replication and repair

Genes:
* Roc1a (105839647): RING-box protein 1A [K03868; EC 2.3.2.32]
* Cul4 (105840557): cullin-4A [K10609]
* pic (105832113): DNA damage-binding protein 1 [K10610]
* Xpc (105832087): DNA repair protein complementing XP-C cells homolog isoform X1 [K10838]
* Rad23 (105829731): UV excision repair protein RAD23 homolog B [K10839]
* 105840727: DNA excision repair protein ERCC-6 [K10841]
* RpII215 (105834243): DNA-directed RNA polymerase II subunit RPB1 [K03006; EC 2.7.7.6]
* RpII140 (105837596): DNA-directed RNA polymerase II subunit RPB2 [K03010; EC 2.7.7.6]
* RpII33 (105831024): DNA-directed RNA polymerase II subunit RPB3 [K03011]
* Rpb5 (105836042): DNA-directed RNA polymerases I, II, and III subunit RPABC1 [K03013]
* RpII18 (105838356): DNA-directed RNA polymerases I, II, and III subunit RPABC2 [K03014]
* Rpb7 (105837562): DNA-directed RNA polymerase II subunit RPB7 [K03015]
* Rpb8 (105835853): DNA-directed RNA polymerases I, II, and III subunit RPABC3 [K03016]
* RpII15 (105831455): DNA-directed RNA polymerase II subunit RPB9 [K03017]
* Rpb10 (105839858): DNA-directed RNA polymerases I, II, and III subunit RPABC5 [K03007]
* Rpb12 (105828368): DNA-directed RNA polymerases I, II, and III subunit RPABC4 [K03009]
* Rpb11 (105840574): DNA-directed RNA polymerase II subunit RPB11 [K03008]
* Polr2M (105833390): uncharacterized protein LOC105833390 isoform X1 [K21987]
* Cdk7 (105832411): cyclin-dependent kinase 7 [K02202; EC 2.7.11.22, 2.7.11.23]
* Mat1 (105828144): CDK-activating kinase assembly factor MAT1 [K10842]
* CycH (105831522): cyclin-H isoform X2 [K06634]
* hay (105834180): general transcription and DNA repair factor IIH helicase subunit XPB isoform X2 [K10843; EC 5.6.2.4]
* Xpd (105828344): general transcription and DNA repair factor IIH helicase subunit XPD [K10844; EC 5.6.2.3]
* Tfb5 (105838392): general transcription factor IIH subunit 5 [K10845]
* Tfb1 (105839008): general transcription factor IIH subunit 1 isoform X1 [K03141]
* Ssl1 (105832484): general transcription factor IIH subunit 2 [K03142]
* Tfb4 (105828408): general transcription factor IIH subunit 3 [K03143]
* 105833734: general transcription factor IIH subunit 3-like [K03143]
* 118645582: general transcription factor IIH subunit 3-like [K03143]
* mrn (105837014): general transcription factor IIH subunit 4 [K03144]
* mus201 (105835402): DNA repair protein complementing XP-G cells homolog isoform X1 [K10846]
* Xpac (105831377): DNA repair protein complementing XP-A cells homolog [K10847]
* RpA-70 (105839915): replication protein A 70 kDa DNA-binding subunit [K07466]
* RPA2 (105838239): replication protein A 32 kDa subunit [K10739]
* 105835117: uncharacterized protein LOC105835117 [K10740]
* mei-9 (105828531): DNA repair endonuclease XPF isoform X2 [K10848; EC 3.1.-.-]
* DNApol-delta (105839563): DNA polymerase delta catalytic subunit [K02327; EC 2.7.7.7]
* 105827795: DNA polymerase delta subunit 2 isoform X1 [K02328]
* 105831380: DNA polymerase delta subunit 2 [K02328]
* 105829306: DNA polymerase delta subunit 3 [K03504]
* DNApol-epsilon255 (105837878): DNA polymerase epsilon catalytic subunit 1 [K02324; EC 2.7.7.7]
* DNApol-epsilon58 (105831281): DNA polymerase epsilon subunit 2 [K02325; EC 2.7.7.7]
* Chrac-14 (105833622): DNA polymerase epsilon subunit 3 [K02326; EC 2.7.7.7]
* 105831543: DNA polymerase epsilon subunit 4 isoform X1 [K03506; EC 2.7.7.7]
* 105836888: DNA polymerase epsilon subunit 4 [K03506; EC 2.7.7.7]
* 105830517: proliferating cell nuclear antigen [K04802]
* PCNA (105838901): proliferating cell nuclear antigen [K04802]
* Gnf1 (105836393): replication factor C subunit 1 [K10754]
* RfC4 (105835219): replication factor C subunit 2 [K10755]
* 105837940: replication factor C subunit 4 [K10755]
* 105835329: replication factor C subunit 3 [K10756]
* RfC3 (105836655): replication factor C subunit 5 [K10756]
* 118648307: replication factor C subunit 3-like [K10756]
* DNAlig1 (105836477): DNA ligase 1 [K10747; EC 6.5.1.1, 6.5.1.6, 6.5.1.7]
